A KEGG organism pathway
Organism: Prunus persica (peach) (Eukaryotes > Plants > Eudicots > Rose family)
Genes are placed on KEGG's reference pathway by orthology. The organism may not use every step.

Reaction sequence 1 (genes listed for only part of it)
(1) L-Methionine => S-Adenosyl-L-methionine. Orthophosphate + Diphosphate + S-Adenosyl-L-methionine <=> ATP + L-Methionine + H2O (R00177, EC 2.5.1.6). Catalysed by S-adenosylmethionine synthetase: 18775020, 18771041, 18785694, 18788092, 18791900.
(2) S-Adenosyl-L-methionine => Nicotianamine. 3 S-Adenosyl-L-methionine <=> 3 5'-Methylthioadenosine + Nicotianamine (R00075, EC 2.5.1.43). Catalysed by nicotianamine synthase: 18772486, 18790379.
(3) Nicotianamine => 3''-Deamino-3''-oxonicotianamine. Reaction R07277. No gene is listed for this step.
(4) 3''-Deamino-3''-oxonicotianamine => 2'-Deoxymugineic acid. 2'-Deoxymugineic acid + NAD+ <=> 3''-Deamino-3''-oxonicotianamine + NADH + H+ (R07141, EC 1.1.1.285). Catalysed by 3''-deamino-3''-oxonicotianamine reductase: 18792503, 18790582, 18793716. Alternatively: 2'-Deoxymugineic acid + NADP+ <=> 3''-Deamino-3''-oxonicotianamine + NADPH + H+ (R07142, EC 1.1.1.285). Catalysed by 3''-deamino-3''-oxonicotianamine reductase: 18792503, 18790582, 18793716.
(5) 2'-Deoxymugineic acid => Mugineic acid. Reaction R07185. No gene is listed for this step.
(6) Mugineic acid => 3-Epihydroxymugineic acid. Reaction R07186. No gene is listed for this step.
(7) From the product of step 4: 2'-Deoxymugineic acid => 3-Epihydroxy-2'-deoxymugineic acid. Reaction R07187. No gene is listed for this step.
(8) 3-Epihydroxy-2'-deoxymugineic acid => 3-Epihydroxymugineic acid. Reaction R12826. No gene is listed for this step.

Further reactions
- (S)-2,3-Epoxysqualene <=> beta-Amyrin (R06469, EC 5.4.99.39). Catalysed by beta-amyrin synthase: 18781703, 18784434.
- beta-Amyrin => Oleanolic acid. beta-Amyrin + 3 Oxygen + 3 [Reduced NADPH---hemoprotein reductase] <=> Oleanolic acid + 3 [Oxidized NADPH---hemoprotein reductase] + 4 H2O (R10924, EC 1.14.14.126). Catalysed by beta-amyrin 28-monooxygenase: 18791516, 18780695, 18778487, 18780496, 18774379.
- (+)-Pinoresinol => Lariciresinol. Lariciresinol + NADP+ <=> (+)-Pinoresinol + NADPH + H+ (R10225, EC 1.23.1.1). Catalysed by pinoresinol/lariciresinol reductase: 18775835, 18777823, 18778052, 18776245, 18775767.
- Lariciresinol => Secoisolariciresinol. Secoisolariciresinol + NADP+ <=> Lariciresinol + NADPH + H+ (R10226, EC 1.23.1.2). Catalysed by pinoresinol/lariciresinol reductase: 18775835, 18777823, 18778052, 18776245, 18775767.
- (-)-Pinoresinol => (-)-Lariciresinol. (-)-Lariciresinol + NADP+ <=> (-)-Pinoresinol + NADPH + H+ (R10227, EC 1.23.1.3). Catalysed by pinoresinol/lariciresinol reductase: 18775835, 18777823, 18778052, 18776245, 18775767.
- (-)-Lariciresinol => (+)-Secoisolariciresinol. (+)-Secoisolariciresinol + NADP+ <=> (-)-Lariciresinol + NADPH + H+ (R10228, EC 1.23.1.4). Catalysed by pinoresinol/lariciresinol reductase: 18775835, 18777823, 18778052, 18776245, 18775767.
- cis-beta-D-Glucosyl-2-hydroxycinnamate => cis-2-Hydroxycinnamate. cis-beta-D-Glucosyl-2-hydroxycinnamate + H2O <=> cis-2-Hydroxycinnamate + D-Glucose (R04998, EC 3.2.1.21). Catalysed by beta-glucosidase: 18792862, 18775538, 18770798, 18770404, 18773605, 18768044, 18773165, 18773710, 18775350, 18785825, 18774589, 18778261, 18773790, 18786590, 18787638, 18773544, 18790233, 18776767; beta-glucosidase: 18786784, 18786211, 18787238, 18775509, 18773440, 18774793, 18771678, 18773178, 18774307; beta-glucosidase: 18777625, 18779132, 18778439.
- Feruloyl-CoA => 6-Hydroxyferuloyl-CoA. Feruloyl-CoA + 2-Oxoglutarate + Oxygen <=> 6-Hydroxyferuloyl-CoA + Succinate + CO2 (R11549, EC 1.14.11.61). Catalysed by feruloyl-CoA 6-hydroxylase: 18772442.
- Scopoletin => Scopolin. UDP-glucose + Scopoletin <=> UDP + Scopolin (R03594, EC 2.4.1.128). Catalysed by scopoletin glucosyltransferase: 18768265, 18768297, 18767506, 18767656, 18767247, 18768382, 109946305.
- Scopoletin => Fraxetin. Scopoletin + 2-Oxoglutarate + Oxygen <=> Fraxetin + Succinate + CO2 (R12222, EC 1.14.11.60). Catalysed by scopoletin 8-hydroxylase: 18778908.
- Fraxetin => Sideretin. Fraxetin + [Reduced NADPH---hemoprotein reductase] + Oxygen <=> Sideretin + [Oxidized NADPH---hemoprotein reductase] + H2O (R12223, EC 1.14.14.164). Catalysed by fraxetin 5-hydroxylase: 18789706.
- 3-Dehydroshikimate => 3,5-Dehydroshikimate. 3-Dehydroshikimate + NADP+ <=> 3,5-Dehydroshikimate + NADPH + H+ (R12885, EC 1.1.1.25). Catalysed by 3-dehydroquinate dehydratase / shikimate dehydrogenase: 18773898, 18774263, 18774393.

This pathway is Biosynthesis of various plant secondary metabolites - Prunus persica (peach).
KEGG pathway pper00999
Class: Metabolism > Biosynthesis of other secondary metabolites
